Pathway: Spinocerebellar ataxia - Vicugna pacos (alpaca)
KEGG pathway vpc05017
Organism: Vicugna pacos (alpaca) (Eukaryotes > Animals > Mammals > Artiodactyla)
Derived from the reference map by orthology, which does not show that the pathway is active here.
Class: Human Diseases > Neurodegenerative disease

Interactions and regulation (reference wiring, genes placed by orthology)
  L-Glutamate activates GRM1 and GRIA1/GRIA2/GRIA3.
  GRM1 activates 102536841 [GNAQ].
  102536841 [GNAQ] activates PLCB1 group (PLCB1, PLCB4, PLCB2, PLCB3).
  PLCB1 group activates Diacylglycerol and D-myo-Inositol 1,4,5-trisphosphate.
  D-myo-Inositol 1,4,5-trisphosphate activates ITPR1/ITPR2/ITPR3.
  Diacylglycerol activates PRKCA/PRKCB/PRKCG.
  PRKCA/PRKCB/PRKCG has lost its interaction with TRPC3.
  Calcium cation activates RYR1.
  ATXN2/ATXN2L/ATXN3 activates ITPR1/ITPR2/ITPR3.
  PDYN activates GRIN1 group (GRIN1, GRIN2A, GRIN2B, GRIN2C, GRIN2D, GRIN3A, GRIN3B).
  OMA1 activates OPA1.
  PRKCA/PRKCB/PRKCG inhibits TRPC3.
  SPTBN2 inhibits GRM1.
  ATXN3 indirectly inhibits the complex of PSMA6 group (PSMA6, PSMA2, PSMA4, PSMA7, PSMA8, PSMA5, PSMA1, PSMA3, PSMB6, PSMB7, PSMB3, PSMB2, PSMB5, PSMB1, PSMB4) + PSMC2 group (PSMC2, PSMC1, PSMC4, PSMC6, PSMC3, PSMC5, PSMD2, PSMD1, PSMD3, PSMD9, PSMD12, PSMD11, PSMD6, PSMD7, PSMD13, PSMD4, PSMD14, PSMD8, SEM1).
  The complex of ERN1 + TRAF2 activates MAP3K5.
  MAP3K5 activates MAPK8/MAPK10/MAPK9.
  ATXN1/ATXN1L inhibits KAT5.
  The complex of KAT5 + RORA has lost its interaction with ITPR1, ATP2A3/ATP2A1/ATP2A2, TRPC3, SLC1A6 and GRM1.
  AMBRA1 activates BECN1/BECN2 by phosphorylation.
  ATXN3 has lost its interaction with BECN1/BECN2.
  PUM2/PUM1 has lost its interaction with ATXN1/ATXN1L.
  MTOR inhibits ULK1/ULK2 by phosphorylation.
  PIK3C3 activates 1-Phosphatidyl-1D-myo-inositol 3-phosphate.
  1-Phosphatidyl-1D-myo-inositol 3-phosphate activates WIPI2/WIPI1.
  ATG2B/ATG2A binds WIPI2/WIPI1.
  TBPL2/TBPL1/TBP has lost its interaction with XBP1 and MYOD1.
  TBPL2/TBPL1/TBP inhibits RBPJL/RBPJ, SP1, GTF2B and NFYA.
  RELN activates VLDLR.
  VLDLR binds DAB1.
  DAB1 activates PIK3CD group (PIK3CD, PIK3CB, PIK3CA, PIK3R1, PIK3R3, PIK3R2).
  PIK3CD group activates AKT1/AKT3/AKT2.

Genes
  PIK3C3 (102538248): LOW QUALITY PROTEIN: phosphatidylinositol 3-kinase catalytic subunit type 3 [K00914; EC 2.7.1.137]
  PIK3CD (102524821): phosphatidylinositol 4,5-bisphosphate 3-kinase catalytic subunit delta isoform [K00922; EC 2.7.1.153]
  PIK3CB (102540289): phosphatidylinositol 4,5-bisphosphate 3-kinase catalytic subunit beta isoform [K00922; EC 2.7.1.153]
  PIK3CA (102543068): phosphatidylinositol 4,5-bisphosphate 3-kinase catalytic subunit alpha isoform [K00922; EC 2.7.1.153]
  PIK3R1 (102532395): phosphatidylinositol 3-kinase regulatory subunit alpha isoform X1 [K02649]
  PIK3R3 (102536225): phosphoinositide-3-kinase regulatory subunit alpha/beta/delta [K02649]
  PIK3R2 (102536302): phosphatidylinositol 3-kinase regulatory subunit beta [K02649]
  PRKCA (102541926): protein kinase C alpha type isoform X2 [K02677; EC 2.7.11.13]
  PSMA1 (102539013): proteasome subunit alpha type-1 [K02725; EC 3.4.25.1]
  PSMA2 (102544360): proteasome subunit alpha type-2 [K02726; EC 3.4.25.1]
  PSMA3 (102525848): proteasome subunit alpha type-3 [K02727; EC 3.4.25.1]
  PSMA4 (102538609): proteasome subunit alpha type-4 [K02728; EC 3.4.25.1]
  PSMA5 (102544709): proteasome subunit alpha type-5 isoform X1 [K02729; EC 3.4.25.1]
  PSMA6 (102541835): proteasome subunit alpha type-6 [K02730; EC 3.4.25.1]
  PSMA7 (102529959): proteasome subunit alpha type-7 isoform X1 [K02731; EC 3.4.25.1]
  PSMA8 (102532273): proteasome subunit alpha-type 8 [K02731; EC 3.4.25.1]
  PSMB1 (102543253): proteasome subunit beta type-1 isoform X1 [K02732; EC 3.4.25.1]
  PSMB2 (102543245): proteasome subunit beta type-2 [K02734; EC 3.4.25.1]
  PSMB3 (102533626): proteasome subunit beta type-3 [K02735; EC 3.4.25.1]
  PSMB4 (102531100): proteasome subunit beta type-4 [K02736; EC 3.4.25.1]
  PSMB5 (102531997): proteasome subunit beta type-5 [K02737; EC 3.4.25.1]
  PSMB6 (102537538): proteasome subunit beta type-6 isoform X1 [K02738; EC 3.4.25.1]
  PSMB7 (102534599): proteasome subunit beta type-7 isoform X1 [K02739; EC 3.4.25.1]
  PSMD2 (102540298): 26S proteasome regulatory subunit N1 [K03028]
  PSMD4 (102528935): 26S proteasome regulatory subunit N10 [K03029]
  PSMD14 (102541833): 26S proteasome regulatory subunit N11 [K03030]
  PSMD8 (102534794): 26S proteasome regulatory subunit N12 [K03031]
  PSMD1 (102527224): 26S proteasome regulatory subunit N2 [K03032]
  PSMD3 (102542831): 26S proteasome regulatory subunit N3 [K03033]
  PSMD12 (102540854): 26S proteasome regulatory subunit N5 [K03035]
  PSMD11 (102540015): 26S proteasome regulatory subunit N6 [K03036]
  PSMD6 (102532213): 26S proteasome regulatory subunit N7 [K03037]
  PSMD7 (102545028): 26S proteasome regulatory subunit N8 [K03038]
  PSMD13 (102540216): 26S proteasome regulatory subunit N9 [K03039]
  PSMC2 (102534950): 26S proteasome regulatory subunit T1 [K03061]
  PSMC1 (102538764): 26S proteasome regulatory subunit T2 [K03062]
  PSMC4 (102525656): 26S proteasome regulatory subunit T3 [K03063]
  PSMC6 (102535802): 26S proteasome regulatory subunit T4 [K03064]
  PSMC3 (102528197): 26S proteasome regulatory subunit T5 [K03065]
  PSMC5 (102536304): 26S proteasome regulatory subunit T6 [K03066]
  TBPL2 (102530325): transcription initiation factor TFIID TATA-box-binding protein [K03120]
  TBPL1 (102541432): transcription initiation factor TFIID TATA-box-binding protein [K03120]
  TBP (102543509): transcription initiation factor TFIID TATA-box-binding protein [K03120]
  GTF2B (102544114): transcription initiation factor TFIIB [K03124]
  TRAF2 (102537793): TNF receptor-associated factor 2 [K03173; EC 2.3.2.27]
  CACNA1A (102529757): LOW QUALITY PROTEIN: voltage-dependent P/Q-type calcium channel subunit alpha-1A [K04344]
  MAP3K5 (102544996): mitogen-activated protein kinase kinase kinase 5 isoform X1 [K04426; EC 2.7.11.25]
  MAPK8 (102528221): mitogen-activated protein kinase 8 isoform X1 [K04440; EC 2.7.11.24]
  MAPK10 (102539859): mitogen-activated protein kinase 10 [K04440; EC 2.7.11.24]
  MAPK9 (102543430): mitogen-activated protein kinase 9 isoform X1 [K04440; EC 2.7.11.24]
  AKT1 (102526860): RAC-alpha serine/threonine-protein kinase isoform X1 [K04456; EC 2.7.11.1]
  AKT3 (102542031): RAC-gamma serine/threonine-protein kinase isoform X1 [K04456; EC 2.7.11.1]
  AKT2 (102546009): RAC-beta serine/threonine-protein kinase isoform X1 [K04456; EC 2.7.11.1]
  GRM1 (102535537): metabotropic glutamate receptor 1 [K04603]
  102536841: guanine nucleotide-binding protein G(q) subunit alpha [K04634]
  SP1 (102540803): transcription factor Sp1 [K04684]
  KCNC3 (102545311): potassium voltage-gated channel Shaw-related subfamily C member 3 [K04889]
  KCND3 (102543539): potassium voltage-gated channel Shal-related subfamily D member 3 [K04893]
  ITPR1 (102535688): LOW QUALITY PROTEIN: inositol 1,4,5-trisphosphate receptor type 1 [K04958]
  ITPR2 (102529461): inositol 1,4,5-trisphosphate receptor type 2 [K04959]
  ITPR3 (102527986): inositol 1,4,5-trisphosphate receptor type 3 isoform X1 [K04960]
  RYR1 (102525492): ryanodine receptor 1 [K04961]
  TRPC3 (102533891): transient receptor potential cation channel subfamily C member 3 [K04966]
  GRIA1 (102529534): glutamate receptor 1 isoform X1 [K05197]
  GRIA2 (102542018): glutamate receptor 2 isoform X3 [K05198]
  GRIA3 (102544562): glutamate receptor 3 isoform X1 [K05199]
  GRIN1 (102542783): glutamate receptor ionotropic, NMDA 1 [K05208]
  GRIN2A (102528001): glutamate receptor ionotropic, NMDA 2A [K05209]
  GRIN2B (102537026): glutamate receptor ionotropic, NMDA 2B [K05210]
  GRIN2C (102527963): glutamate receptor ionotropic, NMDA 2C [K05211]
  GRIN2D (102532699): glutamate receptor ionotropic, NMDA 2D [K05212]
  GRIN3A (102543122): glutamate receptor ionotropic, NMDA 3A [K05213]
  GRIN3B (102529035): glutamate receptor ionotropic, NMDA 3B [K05214]
  SLC1A6 (102530609): solute carrier family 1 (high affinity glutamate/aspartate transporter), member 6 [K05617]
  ATP2A3 (102528424): sarcoplasmic/endoplasmic reticulum calcium ATPase 3 isoform X1 [K05853; EC 7.2.2.10]
  ATP2A1 (102532821): sarcoplasmic/endoplasmic reticulum calcium ATPase 1 isoform X1 [K05853; EC 7.2.2.10]
  ATP2A2 (102537306): sarcoplasmic/endoplasmic reticulum calcium ATPase 2 isoform X1 [K05853; EC 7.2.2.10]
  PLCB1 (102529315): 1-phosphatidylinositol 4,5-bisphosphate phosphodiesterase beta-1 isoform X1 [K05858; EC 3.1.4.11]
  PLCB4 (102529761): 1-phosphatidylinositol 4,5-bisphosphate phosphodiesterase beta-4 isoform X2 [K05858; EC 3.1.4.11]
  PLCB2 (102531845): 1-phosphatidylinositol 4,5-bisphosphate phosphodiesterase beta-2 [K05858; EC 3.1.4.11]
  PLCB3 (102538560): LOW QUALITY PROTEIN: 1-phosphatidylinositol 4,5-bisphosphate phosphodiesterase beta-3 [K05858; EC 3.1.4.11]
  VDAC1 (102538007): voltage-dependent anion-selective channel protein 1 [K05862]
  SLC25A31 (102539023): ADP/ATP translocase 4 [K05863]
  102540562: LOW QUALITY PROTEIN: ADP/ATP translocase 2-like [K05863]
  SLC25A6 (102541487): ADP/ATP translocase 3 [K05863]
  SLC25A4 (102542346): ADP/ATP translocase 1 [K05863]
  RBPJL (102534327): recombining binding protein suppressor of hairless [K06053]
  RBPJ (102545466): recombining binding protein suppressor of hairless [K06053]
  RELN (102534043): reelin [K06249; EC 3.4.21.-]
  PSMD9 (102533276): 26S proteasome regulatory subunit N4 [K06693]
  MTOR (102529880): LOW QUALITY PROTEIN: serine/threonine-protein kinase mTOR [K07203; EC 2.7.11.1]
  NFYA (102530000): nuclear transcription factor Y, alpha [K08064]
  ULK2 (102542499): serine/threonine-protein kinase ULK2 isoform X2 [K08269; EC 2.7.11.1]
  ATG13 (102535524): autophagy-related protein 13 [K08331]
  PIK3R4 (102535091): phosphoinositide 3-kinase regulatory subunit 4 isoform X1 [K08333; EC 2.7.11.1]
  BECN1 (102535705): beclin [K08334]
  BECN2 (102541166): beclin [K08334]
  RORA (102532943): RAR-related orphan receptor alpha [K08532]
  102534683: cytochrome c, testis-specific [K08738]
  CYCS (102535382): cytochrome c [K08738]
  ERN1 (102537861): serine/threonine-protein kinase/endoribonuclease IRE1 [K08852; EC 2.7.11.1, 3.1.26.-]
  AFG3L2 (102535449): AFG3 family protein [K08956; EC 3.4.24.-]
  XBP1 (102534541): X box-binding protein 1 [K09027]
  MYOD1 (102540985): myogenic factor 3 [K09064]
  PPIF (102525135): peptidyl-prolyl cis-trans isomerase F, mitochondrial [K09565; EC 5.2.1.8]
  SEM1 (107033847): 26S proteasome complex subunit SEM1 [K10881]
  KAT5 (102531268): histone acetyltransferase KAT5 isoform X2 [K11304; EC 2.3.1.48]
  ATXN3 (102541635): ataxin-3 [K11863; EC 3.4.22.-]
  NOP56 (102538159): nucleolar protein 56 [K14564]
  VDAC2 (102540832): voltage-dependent anion-selective channel protein 2 [K15040]
  VDAC3 (102527881): voltage-dependent anion-selective channel protein 3 isoform X1 [K15041]
  PDYN (102536360): proenkephalin-B [K15840]
  OPA1 (102542189): dynamin-like 120 kDa protein, mitochondrial isoform X1 [K17079; EC 3.6.5.5]
  RB1CC1 (102536494): RB1-inducible coiled-coil protein 1 [K17589]
  TWNK (102530222): twinkle protein, mitochondrial [K17680; EC 5.6.2.3]
  ATG14 (102531504): beclin 1-associated autophagy-related key regulator [K17889]
  ATG2B (102537173): autophagy-related protein 2 [K17906]
  ATG2A (102544202): autophagy-related protein 2 [K17906]
  WIPI2 (102535016): autophagy-related protein 18 [K17908]
  WIPI1 (102543841): autophagy-related protein 18 [K17908]
  PUM2 (102530662): pumilio RNA-binding family [K17943]
  PUM1 (102543827): pumilio RNA-binding family [K17943]
  AMBRA1 (102536199): activating molecule in BECN1-regulated autophagy protein 1 [K17985]
  ATXN10 (102536122): ataxin-10 [K19323]
  PRKCB (102526158): protein kinase C beta type isoform X1 [K19662; EC 2.7.11.13]
  PRKCG (102542323): protein kinase C gamma type [K19663; EC 2.7.11.13]
  ATG101 (102530520): autophagy-related protein 101 [K19730]
  VLDLR (102541737): very low-density lipoprotein receptor [K20053]
  DAB1 (102540445): disabled homolog 1 [K20054]
  CIC (102528272): capicua transcriptional repressor [K20225]
  MCU (102527510): calcium uniporter protein, mitochondrial [K20858]
  NRBF2 (102525078): nuclear receptor-binding factor 2 [K21246]
  ULK1 (102537655): serine/threonine-protein kinase ULK1 isoform X1 [K21357; EC 2.7.11.1]
  OMA1 (102541178): metalloendopeptidase OMA1, mitochondrial [K23010; EC 3.4.24.-]
  ATXN1 (102541516): ataxin-1 [K23616]
  ATXN1L (102542516): ataxin-1 [K23616]
  ATXN2 (102533094): ataxin-2 [K23625]
  ATXN2L (102533721): ataxin-2 [K23625]
  FGF14 (102536363): fibroblast growth factor 14 [K23920]
  SPTBN2 (102539269): spectrin beta, non-erythrocytic 2 [K23932]
